MapMan bin: Lipid metabolism > sphingolipid metabolism > sphingolipid phosphorylation > long-chain base phosphate metabolism > sphingoid long-chain base kinase (LCBK2)
Species: Oryza sativa Japonica Group
Database: MapMan bin assignment (MapMan store resource 541)
Identifier: 5.4.5.3.2
Parent bin: Lipid metabolism > sphingolipid metabolism > sphingolipid phosphorylation > long-chain base phosphate metabolism

Genes assigned to this bin (1):
- LOC4331463 (sphingoid long-chain bases kinase 2, mitochondrial)
